Fatty Acid Oxidation (Laurate) (SMP0643824)

Organism: Bacteroides xylanisolvens SD CC 1b
Category: Metabolite Pathway / Metabolic
Propagated by homology from SMP0001036

Summary
Fatty acid oxidation is also known as beta-oxidation. Fatty acids are an important energy source because they are anhydrous and can be reduced. Fatty acids are good sources of energy as they yield more energy than carbohydrates. The fatty acid oxidation pathway degrades fatty acids into acetyl-CoA under anaerobic and aerobic conditions. Enzymes of this pathway can process short and long chain fatty acids. The first step in the pathway is the conversion of acyl-CoA to enoyl-CoA. The pathway continues in a cycle, each turn removing two carbon atoms from the input acyl-CoA to produce acetyl-CoA. Each turn also produces NADH.

Reactions among these elements
1. Lauroyl-CoA + Hydrogen Ion + an oxidized electron-transfer flavoprotein  => (2E)-Dodecenoyl-CoA + Reduced electron-transfer flavoprotein

Proteins
Long-chain-fatty-acid--CoA ligase

Genes in the diagram
menB, BN890_20030, BN890_54910, BN890_18230

Compounds and other labels in the diagram
(2E)-Dodecenoyl-CoA; 3-Hydroxydodecanoyl-CoA; 3-Oxododecanoyl-CoA; Acetyl-CoA; Adenosine monophosphate; Adenosine triphosphate; an oxidized electron-transfer flavoprotein ; Coenzyme A; Decanoyl-CoA; Dodecanoic acid; Fatty acid; Hydrogen Ion; Lauroyl-CoA; myo-Inositol; NAD; NADH; Reduced electron-transfer flavoprotein; Water